Lipid metabolism > lipid degradation > fatty acid degradation > core beta-oxidation > 3-ketoacyl-CoA thiolase (KAT)
Sequoiadendron giganteum, MapMan bin assignment (PLAZA 5.0)

Identifier: 5.7.3.2.3
Parent bin: Lipid metabolism > lipid degradation > fatty acid degradation > core beta-oxidation

Genes assigned to this bin (3):
- SEGI_14828
- SEGI_28767
- SEGI_14427
